Upstream protein: WASF2
Organism: Homo sapiens
Modification: phosphorylation
Evidence: text mining, prediction, high-throughput screens or automatic expansion of pathway diagrams; not curated as such by hand; the effect may be indirect
Protein name: Actin-binding protein WASF2

Proteins and sites reported downstream:
STMN1: Ser38 [REACH; PMID 19925864]